Chlorophyll biosynthesis in Trifolium medium

Class: Porphyrin-containing compound metabolism. Proteins placed by automatic annotation (unreviewed entries).

Member: protochlorophyllide reductase (EC 1.3.1.33). Genes: A0A392NQ79
  chlorophyllide a + NADP(+) = protochlorophyllide a + NADPH + H(+) [RHEA:11132]
Member: magnesium chelatase (EC 6.6.1.1). Genes: A2U01_0001587 (A0A392M1C4)
  protoporphyrin IX + Mg(2+) + ATP + H2O = Mg-protoporphyrin IX + ADP + phosphate + 3 H(+) [RHEA:13961]
Member: magnesium-protoporphyrin IX monomethyl ester (oxidative) cyclase (EC 1.14.13.81). Genes: A0A392N1L7
  Mg-protoporphyrin IX 13-monomethyl ester + 3 NADPH + 3 O2 + 2 H(+) = 3,8-divinyl protochlorophyllide a + 3 NADP(+) + 5 H2O [RHEA:33235]
Member: 3,8-divinyl protochlorophyllide a 8-vinyl-reductase (NADPH) (EC 1.3.1.75). Genes: A0A392N9Z3
  protochlorophyllide a + NADP(+) = 3,8-divinyl protochlorophyllide a + NADPH + H(+) [RHEA:48884]
Other members. Genes: A2U01_0007846 (A0A392MHK6), A0A392N3P3
